DNA IR-double strand breaks and cellular response via ATM (part 3 of 3)
Canis familiaris pathway, WikiPathways WP3959
This pathway was inferred from Homo sapiens pathway WP3959.gpml (WP3959_r141129) with a 88.0% conversion rate.
Classified as: disease of cellular proliferation; altered double-strand DNA repair pathway; altered programmed cell death pathway; pathway pertinent to DNA replication and repair, cell cycle, maintenance of genomic integrity, RNA and protein biosynthesis

- Pan G et al. (1998) Caspase-9, Bcl-XL, and Apaf-1 form a ternary complex. J Biol Chem. PMID 9488720
- Yang X et al. (2004) LATS1 tumour suppressor affects cytokinesis by inhibiting LIMK1. Nat Cell Biol. PMID 15220930
- Huang X et al. (2005) DNA damage-induced mitotic catastrophe is mediated by the Chk1-dependent mitotic exit DNA damage checkpoint. Proc Natl Acad Sci U S A. PMID 15650047
- Park JY et al. (2008) Identification of a novel human Rad51 variant that promotes DNA strand exchange. Nucleic Acids Res. PMID 18417535
- Vignard J et al. . PMID 23849169
- Kolas NK et al. (2007) Orchestration of the DNA-damage response by the RNF8 ubiquitin ligase. Science. PMID 18006705
- Nourani A et al. (2001) Role of an ING1 growth regulator in transcriptional activation and targeted histone acetylation by the NuA4 complex. Mol Cell Biol. PMID 11604499
- Gregson HC et al. (2002) Localization of human SMC1 protein at kinetochores. Chromosome Res. PMID 12199140
- Shiloh Y (2003) ATM and related protein kinases: safeguarding genome integrity. Nat Rev Cancer. PMID 12612651
- North P et al. (1990) The rejoining of double-strand breaks in DNA by human cell extracts. Nucleic Acids Res. PMID 2243768
- Lee MS et al. (2005) Structure of the BRCT repeat domain of MDC1 and its specificity for the free COOH-terminal end of the gamma-H2AX histone tail. J Biol Chem. PMID 16049003
- O'Neill E et al. (2004) Role of the kinase MST2 in suppression of apoptosis by the proto-oncogene product Raf-1. Science. PMID 15618521
- Zhao H et al. (2001) ATR-mediated checkpoint pathways regulate phosphorylation and activation of human Chk1. Mol Cell Biol. PMID 11390642
- Esposti MD (2002) The roles of Bid. Apoptosis. PMID 12207176
- Wong RW et al. (2008) Cohesin subunit SMC1 associates with mitotic microtubules at the spindle pole. Proc Natl Acad Sci USA. PMID 18832153
- Lu PY et al. (2009) NuA4 and SWR1-C: two chromatin-modifying complexes with overlapping functions and components. Biochem Cell Biol. PMID 19898529
- Greer Card DA et al. (2010) Rad9A is required for G2 decatenation checkpoint and to prevent endoreduplication in response to topoisomerase II inhibition. J Biol Chem. PMID 20305300
- Maya R et al. (2001) ATM-dependent phosphorylation of Mdm2 on serine 395: role in p53 activation by DNA damage. Genes Dev. PMID 11331603
- Kitao H et al. (2002) Regulation of ionizing radiation-induced Rad52 nuclear foci formation by c-Abl-mediated phosphorylation. J Biol Chem. PMID 12379650
- Brown AL et al. (1999) A human Cds1-related kinase that functions downstream of ATM protein in the cellular response to DNA damage. Proc Natl Acad Sci USA. PMID 10097108
- Savitsky K et al. (1995) The complete sequence of the coding region of the ATM gene reveals similarity to cell cycle regulators in different species. Hum Mol Genet. PMID 8589678
- Ahel I et al. (2008) Poly(ADP-ribose)-binding zinc finger motifs in DNA repair/checkpoint proteins. Nature. PMID 18172500
- Myers JS et al. (2006) Rapid activation of ATR by ionizing radiation requires ATM and Mre11. J Biol Chem. PMID 16431910
- Huang Y et al. (2008) Tumor suppressor ARF promotes non-classic proteasome-independent polyubiquitination of COMMD1. J Biol Chem. PMID 18305112
- Liu J et al. (2009) Transcriptional dysregulation in NIPBL and cohesin mutant human cells. PLoS Biol. PMID 19468298
- Lee JH et al. (2004) Direct activation of the ATM protein kinase by the Mre11/Rad50/Nbs1 complex. Science. PMID 15064416
- Sun Y et al. (2006) Nuclear exclusion of separase prevents cohesin cleavage in interphase cells. Cell Cycle. PMID 17102637
- Suzuki M et al. (2000) Structure of Bax: coregulation of dimer formation and intracellular localization. Cell. PMID 11106734
- Bhoumik A et al. (2007) ATF2 on the double - activating transcription factor and DNA damage response protein. Pigment Cell Res. PMID 17935492
- Medema RH et al. (2012) Checkpoint control and cancer. Oncogene. PMID 21963855
- Yang J et al. (2003) ATM, ATR and DNA-PK: initiators of the cellular genotoxic stress responses. Carcinogenesis. PMID 12919958
- Lin, WC et al. (2001) Selective induction of E2F1 in response to DNA damage, mediated by ATM-dependent phosphorylation. Genes Dev. PMID 11459832
- Stucki M et al. (2005) MDC1 directly binds phosphorylated histone H2AX to regulate cellular responses to DNA double-strand breaks. Cell. PMID 16377563
- Cardone MH et al. (1998) Regulation of cell death protease caspase-9 by phosphorylation. Science. PMID 9812896
- Taleei R et al. . PMID 25813721
- Muris DF et al. (1994) Cloning of human and mouse genes homologous to RAD52, a yeast gene involved in DNA repair and recombination. Mutat Res. PMID 7526206
- Allalunis-Turner J et al. (1997) Intact G2-phase checkpoint in cells of a human cell line lacking DNA-dependent protein kinase activity. Radiat Res. PMID 9052673
- Harris SL et al. (2005) The p53 pathway: positive and negative feedback loops. Oncogene. PMID 15838523
- Nakanishi K et al. (2005) Human Fanconi anemia monoubiquitination pathway promotes homologous DNA repair. Proc Natl Acad Sci U S A. PMID 15650050
- Hammarsten O et al. (1998) DNA-dependent protein kinase: DNA binding and activation in the absence of Ku. Proc Natl Acad Sci USA. PMID 9435225
- Tong D et al. (2003) Rad52 gene mutations in breast/ovarian cancer families and sporadic ovarian carcinoma patients. Oncol Rep. PMID 12883740
- Soung YH et al. (2006) Mutational analysis of proapoptotic caspase-9 gene in common human carcinomas. APMIS. PMID 16689829
- Calzone L et al. (2008) A comprehensive modular map of molecular interactions in RB/E2F pathway. Mol Syst Biol. PMID 18319725
- Huen MS et al. (2007) RNF8 transduces the DNA-damage signal via histone ubiquitylation and checkpoint protein assembly. Cell. PMID 18001825
- Jeggo PA et al. (2011) The role of homologous recombination in radiation-induced double-strand break repair. Radiother Oncol. PMID 21737170
- Naim V et al. (2009) The FANC pathway and BLM collaborate during mitosis to prevent micro-nucleation and chromosome abnormalities. Nat Cell Biol. PMID 19465921
- Li X et al. (2010) SUMOylation of the transcriptional co-repressor KAP1 is regulated by the serine and threonine phosphatase PP1. Sci Signal. PMID 20424263
- Garg R et al. (2004) Chromatin association of rad17 is required for an ataxia telangiectasia and rad-related kinase-mediated S-phase checkpoint in response to low-dose ultraviolet radiation. Mol Cancer Res. PMID 15235112
- Jha S et al. (2008) Human Rvb1/Tip49 is required for the histone acetyltransferase activity of Tip60/NuA4 and for the downregulation of phosphorylation on H2AX after DNA damage. Mol Cell Biol. PMID 18285460
- Kamer I et al. (2005) Proapoptotic BID is an ATM effector in the DNA-damage response. Cell. PMID 16122426
- Ma Z et al. (2013) Knocking down SMC1A inhibits growth and leads to G2/M arrest in human glioma cells. Int J Clin Exp Pathol. PMID 23638217
- Jowsey P et al. (2007) Characterisation of the sites of DNA damage-induced 53BP1 phosphorylation catalysed by ATM and ATR. DNA Repair(Amst). PMID 17553757
- Fernandes-Alnemri T et al. (1994) CPP32, a novel human apoptotic protein with homology to Caenorhabditis elegans cell death protein Ced-3 and mammalian interleukin-1 beta-converting enzyme. J Biol. Chem.. PMID 7983002
- Li Y et al. (2009) HSSB1 and hSSB2 form similar multiprotein complexes that participate in DNA damage response. J Biol Chem. PMID 19605351
- Mu JJ et al. (2007) A proteomic analysis of ataxia telangiectasia-mutated (ATM)/ATM-Rad3-related (ATR) substrates identifies the ubiquitin-proteasome system as a regulator for DNA damage checkpoints. J Biol Chem. PMID 17478428
- Chen Y et al. (2004) Chk1 in the DNA damage response: conserved roles from yeasts to mammals. DNA Repair (Amst). PMID 15279789
- Post SM et al. (2003) The human checkpoint Rad protein Rad17 is chromatin-associated throughout the cell cycle, localizes to DNA replication sites, and interacts with DNA polymerase epsilon. Nucleic Acids Res. PMID 14500819
- Genschel J et al. (2002) Human exonuclease I is required for 5' and 3' mismatch repair. J Biol Chem. PMID 11809771
- Anne SL et al. (2007) Phosphorylation of huntingtin by cyclin-dependent kinase 5 is induced by DNA damage and regulates wild-type and mutant huntingtin toxicity in neurons. J Neurosci. PMID 17611284
- O'Donovan N et al. (2003) Caspase 3 in breast cancer. Clin cancer Res. PMID 12576443
- Escribano-Díaz C et al. (2013) A cell cycle-dependent regulatory circuit composed of 53BP1-RIF1 and BRCA1-CtIP controls DNA repair pathway choice. Mol Cell. PMID 23333306
- Singh N et al. (2012) Molecular basis for the association of microcephalin (MCPH1) protein with the cell division cycle protein 27 (Cdc27) subunit of the anaphase-promoting complex. JBC. PMID 22139841
- Taniguchi T et al. (2002) S-phase-specific interaction of the Fanconi anemia protein, FANCD2, with BRCA1 and RAD51. Blood. PMID 12239151
- Deng L et al. (2000) Activation of the IkappaB kinase complex by TRAF6 requires a dimeric ubiquitin-conjugating enzyme complex and a unique polyubiquitin chain. Cell. PMID 11057907
- Creasy CL et al. (1995) Cloning and characterization of a member of the MST subfamily of Ste20-like kinases. Gene. PMID 8566796
- Fernandez-Capetillo O et al. (2003) Focusing on foci: H2AX and the recruitment of DNA-damage response factors. Cell Cycle. PMID 12963833
- Zinkel SS (2008) Investigation of the proapoptotic BCL-2 family member bid on the crossroad of the DNA damage response and apoptosis. Methods Enzymol. PMID 18662573
- Li L et al. (1999) hRAD17, a structural homolog of the Schizosaccharomyces pombe RAD17 cell cycle checkpoint gene, stimulates p53 accumulation. Oncogene. PMID 10208430
- Peuscher MH et al. (2011) DNA-damage response and repair activities at uncapped telomeres depend on RNF8. Nat Cell Biol. PMID 21857671
- Kass EM et al. (2007) Stability of checkpoint kinase 2 is regulated via phosphorylation at serine 456. J Biol Chem. PMID 17715138
- Rosen EM (2013) BRCA1 in the DNA damage response and at telomeres. Front Genet. PMID 23802008
- Wang, JY (2000) Regulation of cell death by the Abl tyrosine kinase. Oncogene. PMID 11114745
- Silverman J et al. (2004) Human Rif1, ortholog of a yeast telomeric protein, is regulated by ATM and 53BP1 and functions in the S-phase checkpoint. Genes Dev. PMID 15342490
- Lukas C et al. . PMID 15201865
- Stucki M et al. (2006) gammaH2AX and MDC1: anchoring the DNA-damage-response machinery to broken chromosomes. DNA Repair (Amst). PMID 16531125
- Baksh S et al. (2005) The tumor suppressor RASSF1A and MAP-1 link death receptor signaling to Bax conformational change and cell death. Mol Cell. PMID 15949439
- Furukawa Y et al. (2002) Apaf-1 is a mediator of E2F-1-induced apoptosis. J. Biol. Chem.. PMID 12149244
- Kelman Z (1997) PCNA: structure, functions and interactions. Oncogene. PMID 9038370
- Liu VF et al. (1995) Cell cycle checkpoints and repair of ionizing radiation damage. Stem Cells. PMID 7488937
- Liang Y et al. (2016) Monte Carlo simulation of ionizing radiation induced DNA strand breaks utilizing coarse grained high-order chromatin structures. Phys Med Biol. PMID 26675481
- Zhu XD et al. (2000) Cell-cycle-regulated association of RAD50/MRE11/NBS1 with TRF2 and human telomeres. Nat Genet. PMID 10888888
- Wang C et al. (2007) Regulation of E2F1 function by the nuclear corepressor KAP1. J Biol Chem. PMID 17704056
- Matsuoka S et al. (2000) Ataxia telangiectasia-mutated phosphorylates Chk2 in vivo and in vitro. Proc Natl Acad Sci USA. PMID 10973490
- Blasina A et al. . PMID 9889122
- Hadian K et al. (2011) Signals from the nucleus: activation of NF-kappaB by cytosolic ATM in the DNA damage response. Sci Signal. PMID 21245467
- Taniguchi T et al. (2002) Convergence of the fanconi anemia and ataxia telangiectasia signaling pathways. Cell. PMID 12086603
- Wolff S et al. (1988) Human lymphocytes exposed to low doses of ionizing radiations become refractory to high doses of radiation as well as to chemical mutagens that induce double-strand breaks in DNA. Int J Radiat Biol Relat Stud Phys Chem Med. PMID 3257477
- Song MS et al. (2004) The tumour suppressor RASSF1A regulates mitosis by inhibiting the APC-Cdc20 complex. Nat Cell Biol. PMID 14743218
- Bauerschmidt C et al. (2011) Cohesin phosphorylation and mobility of SMC1 at ionizing radiation-induced DNA double-strand breaks in human cells. Exp Cell Res. PMID 21056556
- Huang J et al. (2009) SOSS complexes participate in the maintenance of genomic stability. Mol Cell. PMID 19683501
- Erzgräber G et al. (1992) DNA structures and radiation injury. Adv Space Res. PMID 11537053
- Travali S et al. (1989) Structure of the human gene for the proliferating cell nuclear antigen. J Biol Chem. PMID 2565339
- Wang J et al. (2005) Artemis deficiency confers a DNA double-strand break repair defect and Artemis phosphorylation status is altered by DNA damage and cell cycle progression. DNA Repair (Amst). PMID 15811628
- Pützer BM (2007) E2F1 death pathways as targets for cancer therapy. J Cell Mol Med. PMID 17488475
- Deffenbaugh AM et al. (2002) Characterization of common BRCA1 and BRCA2 variants. Genet Test. PMID 12215251
- Cory S et al. (2003) The Bcl-2 family: roles in cell survival and oncogenesis. Oncogene. PMID 14634621
- Goodhead DT (1989) The initial physical damage produced by ionizing radiations. Int J Radiat Biol. PMID 2573657
- Thompson LH (2012) Recognition, signaling, and repair of DNA double-strand breaks produced by ionizing radiation in mammalian cells: the molecular choreography. Mutat Res. PMID 22743550
- Turowski P et al. (2003) Functional cdc25C dual-specificity phosphatase is required for S-phase entry in human cells. Mol Biol Cell. PMID 12857880
- Zakut-Houri R et al. (1985) Human p53 cellular tumor antigen: cDNA sequence and expression in COS cells. EMBO J. PMID 4006916
- Burbee DG et al. (2001) Epigenetic inactivation of RASSF1A in lung and breast cancers and malignant phenotype suppression. J Natl Cancer Inst. PMID 11333291
- Ziv Y et al. (2006) Chromatin relaxation in response to DNA double-strand breaks is modulated by a novel ATM- and KAP-1 dependent pathway. Nat Cell Biol. PMID 16862143
- Kwak Y et al. (2013) Cyclin-dependent kinase 5 (Cdk5) regulates the function of CLOCK protein by direct phosphorylation. J Biol Chem. PMID 24235147
- Ho GP et al. (2006) Phosphorylation of FANCD2 on two novel sites is required for mitomycin C resistance. Mol Cell Biol. PMID 16943440
- Legube G et al. (2004) Role of the histone acetyl transferase Tip60 in the p53 pathway. J Biol Chem. PMID 15310756
- Zou H et al. (1999) An APAF-1.cytochrome c multimeric complex is a functional apoptosome that activates procaspase-9. J Biol. Chem.. PMID 10206961
- Lee JH et al. (2013) Ataxia telangiectasia-mutated (ATM) kinase activity is regulated by ATP-driven conformational changes in the Mre11/Rad50/Nbs1 (MRN) complex. J Biol Chem. PMID 23525106
- Franks TM et al. (2010) Upf1 ATPase-dependent mRNP disassembly is required for completion of nonsense- mediated mRNA decay. Cell. PMID 21145460
- Bekker-Jensen S et al. (2005) Dynamic assembly and sustained retention of 53BP1 at the sites of DNA damage are controlled by Mdc1/NFBD1. J Cell Biol. PMID 16009723
- Neuman E et al. (1996) Structure and partial genomic sequence of the human E2F1 gene. Gene. PMID 8964493
- Takahashi M et al. (1998) Proteolytic activation of PKN by caspase-3 or related protease during apoptosis. Proc Natl Acad Sci U S A. PMID 9751706
- Hamilton G et al. (2009) ATM regulates a RASSF1A-dependent DNA damage response. Curr Biol. PMID 19962312
- Tanaka H et al. (2005) DNA damage-induced phosphorylation of the human telomere-associated protein TRF2. Proc Natl Acad Sci U S A. PMID 16223874
- Deardorff MA et al. (2007) Mutations in cohesin complex members SMC3 and SMC1A cause a mild variant of cornelia de Lange syndrome with predominant mental retardation. Am J Hum Genet. PMID 17273969
- Stokes MP et al. (2007) Profiling of UV-induced ATM/ATR signaling pathways. Proc Natl Acad Sci U S A. PMID 18077418
- Trimborn M et al. (2004) Mutations in microcephalin cause aberrant regulation of chromosome condensation. Am J Hum Genet. PMID 15199523
- Noll A et al. (2006) The mitotic phosphatase cdc25C at the Golgi apparatus. Biochem Biophys Res Commun. PMID 17097061
- Acehan D et al. (2002) Three-dimensional structure of the apoptosome: implications for assembly, procaspase-9 binding, and activation. Mol. Cell. PMID 11864614
- Hartley KO et al. (1995) DNA-dependent protein kinase catalytic subunit: a relative of phosphatidylinositol 3-kinase and the ataxia telangiectasia gene product. Cell. PMID 7671312
- Kiefer MC et al. (1995) Modulation of apoptosis by the widely distributed Bcl-2 homologue Bak. Nature. PMID 7715731
- Morgan MA et al. (2015) Molecular Pathways: Overcoming Radiation Resistance by Targeting DNA Damage Response Pathways. Clin Cancer Res. PMID 26133775
- Garcia-Cruz R et al. (2010) Dynamics of cohesin proteins REC8, STAG3, SMC1 beta and SMC3 are consistent with a role in sister chromatid cohesion during meiosis in human oocytes. Hum Reprod. PMID 20634189
- Riley T et al. (2008) Transcriptional control of human p53-regulated genes. Nat Rev Mol Cell Biol. PMID 18431400
- Cao Z et al. (1996) TRAF6 is a signal transducer for interleukin-1. Nature. PMID 8837778
- DiTullio RA Jr et al. (2002) 53BP1 functions in an ATM-dependent checkpoint pathway that is constitutively activated in human cancer. Nat Cell Biol. PMID 12447382
- Sanchez Y et al. (1997) Conservation of the Chk1 checkpoint pathway in mammals: linkage of DNA damage to Cdk regulation through Cdc25. Science. PMID 9278511
- Shao Z et al. (2012) Specific recognition of phosphorylated tail of H2AX by the tandem BRCT domains of MCPH1 revealed by complex structure. J. Struct. Biol.. PMID 22154951
- Ding C et al. (2011) Quantitative analysis of cohesin complex stoichiometry and SMC3 modification-dependent protein interactions. J Proteome Res. PMID 21699228
- Bartek J et al. (2003) Chk1 and Chk2 kinases in checkpoint control and cancer. Cancer Cell. PMID 12781359
- Mladenov E et al. (2011) Induction and repair of DNA double strand breaks: the increasing spectrum of non-homologous end joining pathways. Mutat Res. PMID 21329706
- Kaufmann WK (1995) Cell cycle checkpoints and DNA repair preserve the stability of the human genome. Cancer Metastasis Rev. PMID 7606819
- Kagawa W et al. (2002) Crystal structure of the homologous-pairing domain from the human Rad52 recombinase in the undecameric form. Mol Cell. PMID 12191481
- Weber JD et al. (2000) Cooperative signals governing ARF-mdm2 interaction and nucleolar localization of the complex. Mol Cell Biol. PMID 10713175
- Mailand N et al. (2007) RNF8 ubiquitylates histones at DNA double-strand breaks and promotes assembly of repair proteins. Cell. PMID 18001824
- Yarden RI et al. (2002) BRCA1 regulates the G2/M checkpoint by activating Chk1 kinase upon DNA damage. Nat Genet. PMID 11836499
- Du Y et al. (2009) Streamline proteomic approach for characterizing protein-protein interaction network in a RAD52 protein complex. J Proteome Res. PMID 19338310
- Kharbanda S et al. . PMID 9109492
- Wu X et al. (1994) p53 and E2F-1 cooperate to mediate apoptosis. Proc Natl Acad Sci USA. PMID 8170954
- Ayrault O et al. (2004) Human Arf tumor suppressor specifically interacts with chromatin containing the promoter of rRNA genes. Oncogene. PMID 15361825
- Woods WG et al. (1982) Normal repair of gamma radiation-induced single-strand and double-strand DNA breaks in retinoblastoma fibroblasts. Biochim Biophys Acta. PMID 7115720
- Savitsky K et al. (1995) A single ataxia telangiectasia gene with a product similar to PI-3 kinase. Science. PMID 7792600
- Lee JH et al. (2003) Distinct functions of Nijmegen breakage syndrome in ataxia telangiectasia mutated-dependent responses to DNA damage. Mol Cancer Res. PMID 12861053
- Stolz A et al. (2010) The CHK2-BRCA1 tumour suppressor pathway ensures chromosomal stability in human somatic cells. Mat Cell Biol. PMID 20364141
- de Jager M et al. (2002) DNA end-binding specificity of human Rad50/Mre11 is influenced by ATP. Nucleic Acids Res. PMID 12384589
- Inoue K et al. (2016) Aberrant splicing of the DMP1-ARF-MDM2-p53 pathway in cancer. Int J Cancer. PMID 26802432
- Wang AT et al. (2015) A Dominant Mutation in Human RAD51 Reveals Its Function in DNA Interstrand Crosslink Repair Independent of Homologous Recombination. Mol Cell. PMID 26253028
- Oltvai ZN et al. (1993) Bcl-2 heterodimerizes in vivo with a conserved homolog, Bax, that accelerates programmed cell death. Cell. PMID 8358790
- Thacker J et al. (1990) DNA-break repair, radioresistance of DNA synthesis, and camptothecin sensitivity in the radiation-sensitive irs mutants: comparisons to ataxia-telangiectasia cells. Mutat Res. PMID 2308592
- Affar EB et al. (2001) Caspase-3-mediated processing of poly(ADP-ribose) glycohydrolase during apoptosis. J Biol Chem. PMID 11053413
- Park Y et al. (2011) Mammalian MST2 kinase and human Salvador activate and reduce estrogen receptor alpha in the absence of ligand. J Mol Med (Berl). PMID 21104395
- Baynton K et al. (2003) WRN interacts physically and functionally with the recombination mediator protein RAD52. J Biol Chem. PMID 12750383
- Yang SZ et al. (2008) MCPH1/BRIT1 cooperates with E2F1 in the activation of checkpoint, DNA repair and apoptosis. EMBO Rep. PMID 18660752
- Yoshikawa H et al. (1999) Mutational analysis of p73 and p53 in human cancer cell lines. Oncogene. PMID 10362363
- Malladi S et al. (2009) The Apaf-1*procaspase-9 apoptosome complex functions as a proteolytic-based molecular timer. EMBO J. PMID 19494828
- Mochan TA et al. (2003) 53BP1 and NFBD1/MDC1-Nbs1 function in parallel interacting pathways activating ataxia-telangiectasia mutated (ATM) in response to DNA damage. Cancer Res. PMID 14695167
- Blattner C et al. (Mol Cell Biol) Hypophosphorylation of Mdm2 augments p53 stability. 2002. PMID 12167711
- O'Neill T et al. (2002) Determination of substrate motifs for human Chk1 and hCds1/Chk2 by the oriented peptide library approach. J Biol Chem. PMID 11821419
- Vorechovský I et al. (1996) The ATM gene and susceptibility to breast cancer: analysis of 38 breast tumors reveals no evidence for mutation. Cancer Res. PMID 8665503
- Bhoumik A et al. (2005) ATM-dependent phosphorylation of ATF2 is required for the DNA damage response. Mol Cell. PMID 15916964
- Zhong X et al. (2006) Microcephalin encodes a centrosomal protein. Cell Cycle. PMID 16479174
- Yang XH et al. (2006) Checkpoint and coordinated cellular responses to DNA damage. Results Probl Cell Differ. PMID 16903208
- Suzuki H et al. (2005) The ARF tumor suppressor inhibits BCL6-mediated transcriptional repression. Biochem Biophys Res Commun. PMID 15567177
- Sun Y et al. (2005) A role for the Tip60 histone acetyltransferase in the acetylation and activation of ATM. Proc Natl Acad Sci USA. PMID 16141325
- Roots R et al. (1989) The influence of radiation quality on the formation of DNA breaks. Adv Space Res. PMID 11537315
- Zhou Y et al. (2013) DNA-dependent protein kinase regulates DNA end resection in concert with Mre11-Rad50-Nbs1 (MRN) and ataxia telangiectasia-mutated (ATM). J Biol Chem. PMID 24220101
- Sidi S et al. (2008) Chk1 suppresses a caspase-2 apoptotic response to DNA damage that bypasses p53, Bcl-2, and caspase-3. Cell. PMID 18510930
- Hussain S et al. (2004) Direct interaction of FANCD2 with BRCA2 in DNA damage response pathways. Hum Mol Genet. PMID 15115758
- Uto K et al. (2004) Chk1, but not Chk2, inhibits Cdc25 phosphatases by a novel common mechanism. EMBO J. PMID 15272308
- Jackson P et al. (1994) Transcriptional regulation of the PCNA promoter by p53. Biochem Biophys Res Commun. PMID 7915517
- Canman CE et al. (1998) Activation of the ATM kinase by ionizing radiation and phosphorylation of p53. Science. PMID 9733515
- Colicelli, J (2010) ABL tyrosine kinases: evolution of function, regulation, and specificity. Sci Signal. PMID 20841568
- Xu M et al. (1994) Cyclin A/CDK2 binds directly to E2F-1 and inhibits the DNA-binding activity of E2F-1/DP-1 by phosphorylation. Mol Cel Biol. PMID 7969176
- Harvey JS (1999) Requirement of ATM-dependent phosphorylation of brca1 in the DNA damage response to double-strand breaks. Science. PMID 1055055
- Montes de Oca R et al. (2005) Regulated interaction of the Fanconi anemia protein, FANCD2, with chromatin. Blood. PMID 15454491
- Strausfeld U et al. (1994) Activation of p34cdc2 protein kinase by microinjection of human cdc25C into mammalian cells. Requirement for prior phosphorylation of cdc25C by p34cdc2 on sites phosphorylated at mitosis. J Biol Chem. PMID 8119945
- Tsao CC et al. (2004) Interaction between human MCM7 and Rad17 proteins is required for replication checkpoint signaling. EMBO J. PMID 15538388
- Foray N et al. (2003) A subset of ATM- and ATR-dependent phosphorylation events requires the BRCA1 protein. EMBO J. PMID 12773400